Pitrm1
Organism: Mus musculus (translated from human by orthology)
Identifier: Q8K411
Protein name: Presequence protease, mitochondrial

Regulation collected from pathway and interaction resources:
- Signalling regulators without a cited paper, each activates Pitrm1: Il23a, Nox4, Vwf [Wang]
- Signalling regulators without a cited paper, each inhibits Pitrm1: Reck [Wang]
- Gli3 (Transcription activator GLI3) represses transcription of Pitrm1 [GEREDB, Pavlidis2021; PMID 19877269]